Peroxisome - Halarcobacter bivalviorum
KEGG pathway hbv04146
Organism: Halarcobacter bivalviorum (Prokaryotes > Bacteria > Campylobacterota > Halarcobacter)
Genes are placed on KEGG's reference pathway by orthology. The organism may not use every step.
Class: Cellular Processes > Transport and catabolism

Genes
  icd (ABIV_1477): isocitrate dehydrogenase, monomeric [K00031; EC 1.1.1.42]
  ABIV_0315: PhyH family dioxygenase [K00477; EC 1.14.11.18]
  sodB (ABIV_1481): superoxide dismutase (Fe) [K04564; EC 1.15.1.1]
